xylan biosynthesis

Organism: Oryza punctata
Source: OpunctataCyc enzyme list, placed on PMN pathways by enzyme name (computationally predicted pathway/genome database)

Identifier: PWY-5800
Pathway class: Secondary Cell Wall
Linked pathways: UDP-α-D-xylose -> UDP-α-D-xylose biosynthesis
Evidence in the reference record: experimental
References: PMID 17944810

Summary (from the reference record of this pathway):
Xylans are a major group of hemicellulose present in the plant cell wall especially in the secondary cell wall and considered to be the second most abundant biopolymer in the plant kingdom. They consist of an β-(1- 4) linked D-xylosyl back bone partially substituted on C2 or C3 position with α- linked L-arabinose or acetyl esters or 4-O-methyl D-glucuronate or D-glucuronate. The ratio and type of substitution vary from plant to plant and even between cell types with in the same plant. While the primary cell walls of dicot plants have α-D-glucuronate (GlcA) and/or 4-O-methyl-α-D-glucuronate (4-O-Me-GlcA) residues as at O-2 of one out of every 6 to 12 xylosyl residue, the xylans in primary walls of grasses have abundant α-L-arabinofuranosyl side chains attached through (1-3) and (1-2) linkages and have only a small amount of glucuronosyl side chains[PMID 11469588].

Reaction steps:
1. UDP-α-D-xylose + a (1→4)-β-D-xylan => UDP + a (1→4)-β-D-xylan (EC 2.4.2.24; RXN-9104)
   enzyme: alpha-xylosyltransferase, encoded by OPUNC08G10690, OPUNC10G04670, OPUNC10G05770, OPUNC10G18130, OPUNC10G18140, OPUNC03G12820, OPUNC12G13930, OPUNC04G00210, OPUNC04G25020, OPUNC05G01620, OPUNC01G03440, OPUNC05G23120, OPUNC06G00660, OPUNC06G00730, OPUNC06G12850, OPUNC06G23100, OPUNC07G17010, OPUNC07G17020, OPUNC07G17040, OPUNC07G17050, OPUNC07G25790, OPUNC01G26260, OPUNC08G03470
2. UDP-α-D-glucuronate + a (1→4)-β-D-xylan => a glucuronoxylan + UDP (EC 2.4.1; RXN-9094)
   no enzyme is linked to this step in the database
3. UDP-β-L-arabinopyranose + a (1→4)-β-D-xylan => an arabinoxylan + UDP (EC 2.4.2; RXN-9093)
   no enzyme is linked to this step in the database
   follows step 1

Genes (23): OPUNC08G10690, OPUNC10G04670, OPUNC10G05770, OPUNC10G18130, OPUNC10G18140, OPUNC03G12820, OPUNC12G13930, OPUNC04G00210, OPUNC04G25020, OPUNC05G01620, OPUNC01G03440, OPUNC05G23120, OPUNC06G00660, OPUNC06G00730, OPUNC06G12850, OPUNC06G23100, OPUNC07G17010, OPUNC07G17020, OPUNC07G17040, OPUNC07G17050, OPUNC07G25790, OPUNC01G26260, OPUNC08G03470
